7,8-dihydroneopterin triphosphate biosynthesis in Secundilactobacillus odoratitofui DSM 19909 = JCM 15043

Class: Cofactor biosynthesis. Proteins placed by automatic annotation (unreviewed entries).

Sub-pathway: 7,8-dihydroneopterin triphosphate from GTP
Step 1 of 1: GTP cyclohydrolase I (EC 3.5.4.16). Genes: folE (FD04_GL000664, A0A0R1M524)
  GTP + H2O = 7,8-dihydroneopterin 3'-triphosphate + formate + H(+) [RHEA:17473]
